Protoporphyrin-IX biosynthesis in Streptomonospora litoralis

Class: Porphyrin-containing compound metabolism. Proteins placed by automatic annotation (unreviewed entries).

Sub-pathway: 5-aminolevulinate from L-glutamyl-tRNA(Glu)
Step 1 of 2: glutamyl-tRNA reductase (EC 1.2.1.70). Genes: hemA (EKD16_01645, A0A4P6PVB3)
  (S)-4-amino-5-oxopentanoate + tRNA(Glu) + NADP(+) = L-glutamyl-tRNA(Glu) + NADPH + H(+) [RHEA:12344]
Step 2 of 2: glutamate-1-semialdehyde 2,1-aminomutase (EC 5.4.3.8). Genes: hemL (EKD16_01725, A0A4V0ZJ41)
  (S)-4-amino-5-oxopentanoate = 5-aminolevulinate [RHEA:14265]

Sub-pathway: coproporphyrinogen-III from 5-aminolevulinate
Step 1 of 4: porphobilinogen synthase (EC 4.2.1.24). Genes: hemB1 (EKD16_01660, A0A4P6Q023), hemB2 (EKD16_25150, A0A4P6QAJ3)
  2 5-aminolevulinate = porphobilinogen + 2 H2O + H(+) [RHEA:24064]
Step 4 of 4: uroporphyrinogen decarboxylase (EC 4.1.1.37). Genes: hemE (EKD16_14590, A0A4P6Q6M2)
  uroporphyrinogen III + 4 H(+) = coproporphyrinogen III + 4 CO2 [RHEA:19865]
